MapMan bin: Photosynthesis > photophosphorylation > photosystem I > assembly and maintenance > assembly factor (PYG7)
Species: Manihot esculenta
Database: MapMan bin assignment (MapMan store resource 540)
Identifier: 1.1.4.3.5
Parent bin: Photosynthesis > photophosphorylation > photosystem I > assembly and maintenance

Genes assigned to this bin (1):
- LOC110605764 (tetratricopeptide repeat domain-containing protein PYG7, chloroplastic)
